S-adenosyl-L-methionine biosynthesis in Liquorilactobacillus cacaonum DSM 21116

Class: Amino-acid biosynthesis. Proteins placed by automatic annotation (unreviewed entries).

Sub-pathway: S-adenosyl-L-methionine from L-methionine
Step 1 of 1: methionine adenosyltransferase (EC 2.5.1.6). Genes: metK (FC80_GL000576, A0A0R2CQI9)
  L-methionine + ATP + H2O = S-adenosyl-L-methionine + phosphate + diphosphate [RHEA:21080]
